Tyrosine Biosynthesis (PW299591)

Organism: Oxalobacter formigenes OXCC13
Category: Metabolic
Propagated by homology from PW000806

Summary:
Tyrosine is one of the amino acid used in protein synthesis. The tyrosine biosynthesis pathways is connected with the chorismate biosynthesis pathway. Chorismate biosynthesis produce the chorismate, which can further be converted to prephenate by T-protein. Combined with cofactor, NAD, prephenate has been further converted to 4-Hydroxyphenylpyruvic acid by T-protein with generated NADH and carbon dioxide. Tyrosine aminotransferase catalyzes 4-Hydroxyphenylpyruvic acid to tyrosine, and also converts glutamic acid to oxoglutaric acid. Tyrosine will be further catalyzed into various molecules such as 2-iminoacetate, p-Cresol, 5'Deoxyadenosine and L-Methionine; or it will be exported from cell via the lysine exporter.

Proteins:
Bifunctional chorismate mutase/prephenate dehydratase; Aminotransferase

Genes in the diagram:
pheA

Compounds and other labels in the diagram:
2-iminoacetate; 4-Hydroxyphenylpyruvic acid; 5'-Deoxyadenosine; Carbon dioxide; Chorismate; Hydrogen Ion; L-Glutamic acid; L-Methionine; L-Tyrosine; NAD; NADH; NADP; NADPH; O-Phosphotyrosine; Oxoglutaric acid; p-Cresol; Phosphate; Prephenate; S-Adenosylmethionine; Water

Reactions among these elements:
1. O-Phosphotyrosine + Water => L-Tyrosine + Phosphate; enzyme: acid phosphatase